# Coenzyme metabolism > NAD/NADP biosynthesis > NAD kinase

Organism: Manihot esculenta
Source: MapMan bin assignment (MapMan store resource 540)

Genes assigned to this bin (4):
- LOC110617726 (NAD(H) kinase 1)
- LOC110601218 (NADH kinase)
- LOC110606709 (NAD kinase 2, chloroplastic)
- LOC110600185 (NAD(H) kinase 1)

Identifier: 7.9.5
Parent bin: Coenzyme metabolism > NAD/NADP biosynthesis
